Organism: Accipiter nisus. Proteins placed by automatic annotation (unreviewed entries).

Sub-pathway: L-arginine from L-ornithine and carbamoyl phosphate
Step 2 of 3: argininosuccinate synthase (EC 6.3.4.5). Genes: ENSANIG00000006671.1 (A0A8B9MTX6)
  L-citrulline + L-aspartate + ATP = 2-(N(omega)-L-arginino)succinate + AMP + diphosphate + H(+) [RHEA:10932]

Pathway: L-arginine biosynthesis (amino-acid biosynthesis) in Accipiter nisus.
